L-threonine biosynthesis in Rothia terrae

Class: Amino-acid biosynthesis. Proteins placed by automatic annotation (unreviewed entries).

Sub-pathway: L-threonine from L-aspartate
Step 1 of 5: aspartate kinase (EC 2.7.2.4). Genes: IDM49_10180 (A0A7H2BD18)
  L-aspartate + ATP = 4-phospho-L-aspartate + ADP [RHEA:23776]
Step 2 of 5: aspartate-semialdehyde dehydrogenase (EC 1.2.1.11). Genes: asd (IDM49_02945, A0A7H2BF02)
  L-aspartate 4-semialdehyde + phosphate + NADP(+) = 4-phospho-L-aspartate + NADPH + H(+) [RHEA:24284]
Step 3 of 5: homoserine dehydrogenase (EC 1.1.1.3). Genes: IDM49_04580 (A0A7H2BFU6)
  L-homoserine + NAD(+) = L-aspartate 4-semialdehyde + NADH + H(+) [RHEA:15757]
  L-homoserine + NADP(+) = L-aspartate 4-semialdehyde + NADPH + H(+) [RHEA:15761]
Step 4 of 5: homoserine kinase (EC 2.7.1.39). Genes: thrB (IDM49_04590, A0A7H2BGP4)
  L-homoserine + ATP = O-phospho-L-homoserine + ADP + H(+) [RHEA:13985]
Step 5 of 5: threonine synthase (EC 4.2.3.1). Genes: IDM49_04585 (A0A7H2BFU7)
  O-phospho-L-homoserine + H2O = L-threonine + phosphate [RHEA:10840]
